Pathway: Biotin metabolism - Leishmania donovani
KEGG pathway ldo00780
Organism: Leishmania donovani (Eukaryotes > Protists > Euglenozoa > Kinetoplasts)
Derived from the reference map by orthology, which does not show that the pathway is active here.
Class: Metabolism > Metabolism of cofactors and vitamins

Reactions:
- Malonyl-[acp] methyl ester => 3-Ketoglutaryl-[acp] methyl ester. Malonyl-[acp] methyl ester + Malonyl-[acyl-carrier protein] <=> 3-Ketoglutaryl-[acp] methyl ester + CO2 + Acyl-carrier protein (R10115, EC 2.3.1.179). Catalysed by 3-oxoacyl-[acyl-carrier-protein] synthase II: LDBPK_332860.
- 3-Ketoglutaryl-[acp] methyl ester => 3-Hydroxyglutaryl-[acp] methyl ester. 3-Ketoglutaryl-[acp] methyl ester + NADPH + H+ <=> 3-Hydroxyglutaryl-[acp] methyl ester + NADP+ (R10116, EC 1.1.1.100). Catalysed by 3-oxoacyl-[acyl-carrier protein] reductase: LDBPK_272390.
- Glutaryl-[acp] methyl ester => 3-Ketopimeloyl-[acp] methyl ester. Glutaryl-[acp] methyl ester + Malonyl-[acyl-carrier protein] <=> 3-Ketopimeloyl-[acp] methyl ester + CO2 + Acyl-carrier protein (R10119, EC 2.3.1.179). Catalysed by 3-oxoacyl-[acyl-carrier-protein] synthase II: LDBPK_332860.
- 3-Ketopimeloyl-[acp] methyl ester => 3-Hydroxypimeloyl-[acp] methyl ester. 3-Ketopimeloyl-[acp] methyl ester + NADPH + H+ <=> 3-Hydroxypimeloyl-[acp] methyl ester + NADP+ (R10120, EC 1.1.1.100). Catalysed by 3-oxoacyl-[acyl-carrier protein] reductase: LDBPK_272390.
- Biotin => Biotinyl-5'-AMP. ATP + Biotin <=> Diphosphate + Biotinyl-5'-AMP (R01074, EC 6.3.4.15). Catalysed by BirA family transcriptional regulator, biotin operon repressor / biotin---[acetyl-CoA-carboxylase] ligase: LDBPK_311070.
- Biotinyl-5'-AMP => Holo-[carboxylase]. Biotinyl-5'-AMP + Apo-[carboxylase] <=> AMP + Holo-[carboxylase] (R05145, EC 6.3.4.15). Catalysed by BirA family transcriptional regulator, biotin operon repressor / biotin---[acetyl-CoA-carboxylase] ligase: LDBPK_311070.
